Organism: Algoriphagus sanaruensis. Proteins placed by automatic annotation (unreviewed entries).

Sub-pathway: UDP from UMP (UMPK route)
Step 1 of 1: UMP kinase (EC 2.7.4.22). Genes: pyrH (AO498_05420, A0A142EL39)
  UMP + ATP = UDP + ADP [RHEA:24400]

Sub-pathway: CTP from UDP
Step 2 of 2: CTP synthase (glutamine hydrolyzing) (EC 6.3.4.2). Genes: pyrG (AO498_06650, A0A142ELT1)
  UTP + L-glutamine + ATP + H2O = CTP + L-glutamate + ADP + phosphate + 2 H(+) [RHEA:26426]
  L-glutamine + H2O = L-glutamate + NH4(+) [RHEA:15889]
  UTP + NH4(+) + ATP = CTP + ADP + phosphate + 2 H(+) [RHEA:16597]

Pathway: CTP biosynthesis via de novo pathway (pyrimidine metabolism) in Algoriphagus sanaruensis.
